Sphingolipid metabolism - Siniperca chuatsi (mandarin fish)
KEGG pathway schu00600
Organism: Siniperca chuatsi (mandarin fish) (Eukaryotes > Animals > Fishes > other Teleostei)
Projected from a reference pathway through KEGG orthologs, so not all of it need apply to this organism.
Class: Metabolism > Lipid metabolism

[Sphingosine biosynthesis (module M00099, complete in this genome)]
Step 1: Palmitoyl-CoA => 3-Dehydrosphinganine. Palmitoyl-CoA + L-Serine <=> 3-Dehydrosphinganine + CoA + CO2 (R01281, EC 2.3.1.50). Catalysed by serine palmitoyltransferase: 122861583, sptlc2b (122863504), sptlc1 (122865231), sptlc3 (122883991).
Step 2: 3-Dehydrosphinganine => Sphinganine. Sphinganine + NADP+ <=> 3-Dehydrosphinganine + NADPH + H+ (R02978, EC 1.1.1.102). Catalysed by 3-dehydrosphinganine reductase: kdsr (122887136).
Step 3: Sphinganine => Dihydroceramide. Acyl-CoA + Sphinganine <=> CoA + Dihydroceramide (R06517, EC 2.3.1.291, 2.3.1.297, 2.3.1.298, 2.3.1.299). Catalysed by sphingoid base N-stearoyltransferase: cers1 (122877816); sphingoid base N-palmitoyltransferase: 122883333, cers5 (122884933), cers6 (122885608); very-long-chain ceramide synthase / ultra-long-chain ceramide synthase: cers3a (122873190), cers3b (122875282).
Step 4: Dihydroceramide => N-Acylsphingosine. Dihydroceramide + 2 Ferrocytochrome b5 + Oxygen + 2 H+ <=> N-Acylsphingosine + 2 Ferricytochrome b5 + 2 H2O (R06519, EC 1.14.19.17). Catalysed by sphingolipid 4-desaturase/C4-monooxygenase: degs2 (122861509), degs1 (122883911).
Step 5: N-Acylsphingosine => Sphingosine. N-Acylsphingosine + H2O <=> Fatty acid + Sphingosine (R01494, EC 3.5.1.23). Catalysed by alkaline ceramidase: acer2 (122873003), acer1 (122877408); acid ceramidase: asah1b (122873699); neutral ceramidase: asah2 (122867413).

[Lactosylceramide biosynthesis (module M00066, complete in this genome)]
Step 1: N-Acylsphingosine => Glucosylceramide. UDP-glucose + N-Acylsphingosine <=> UDP + Glucosylceramide (R01497, EC 2.4.1.80). Catalysed by ceramide glucosyltransferase: ugcg (122865864).
Step 2: Glucosylceramide => Lactosylceramide. Glucosylceramide + UDP-alpha-D-galactose <=> Lactosylceramide + UDP (R03354, EC 2.4.1.274). Catalysed by beta-1,4-galactosyltransferase 6: b4galt6 (122877530); beta-1,4-galactosyltransferase 5: b4galt5 (122883293).

[Sphingosine degradation (module M00100, complete in this genome)]
Step 1: Sphingosine => Sphingosine 1-phosphate. Sphingosine + ATP <=> Sphingosine 1-phosphate + ADP (R01926, EC 2.7.1.91). Catalysed by sphingosine kinase: 122873582, sphk2 (122881924).
Step 2: Sphingosine 1-phosphate => Ethanolamine phosphate. Sphingosine 1-phosphate <=> Ethanolamine phosphate + Hexadecenal (R06516, EC 4.1.2.27). Catalysed by sphinganine-1-phosphate aldolase: sgpl1 (122884856).

[Sulfoglycolipids biosynthesis, ceramide/1-alkyl-2-acylglycerol => sulfatide/seminolipid (module M00067, complete in this genome)]
Step 1: N-Acylsphingosine => Galactosylceramide. UDP-alpha-D-galactose + N-Acylsphingosine <=> UDP + Galactosylceramide (R01500, EC 2.4.1.47). Catalysed by ceramide galactosyltransferase: ugt8 (122873821).
Step 2: Galactosylceramide => Sulfatide. 3'-Phosphoadenylyl sulfate + Galactosylceramide <=> Adenosine 3',5'-bisphosphate + Sulfatide (R04017, EC 2.8.2.11). Catalysed by galactosylceramide sulfotransferase: gal3st1b (122865566), 122869438, 122873736, gal3st1a (122876473).
Step 3: New starting compound: 1-Alkyl-2-acylglycerol => Galactosyl-1-alkyl-2-acylglycerol. 1-Alkyl-2-acylglycerol + UDP-alpha-D-galactose <=> Galactosyl-1-alkyl-2-acylglycerol + UDP (R10804, EC 2.4.1.47). Catalysed by ceramide galactosyltransferase: ugt8.
Step 4: Galactosyl-1-alkyl-2-acylglycerol => Seminolipid. 3'-Phosphoadenylyl sulfate + Galactosyl-1-alkyl-2-acylglycerol <=> Adenosine 3',5'-bisphosphate + Seminolipid (R10805, EC 2.8.2.11). Catalysed by galactosylceramide sulfotransferase: gal3st1b, 122869438, 122873736, gal3st1a.

[Further reactions]
* Dihydroceramide => Sphinganine. Dihydroceramide + H2O <=> Fatty acid + Sphinganine (R06518, EC 3.5.1.23). Catalysed by dihydroceramidase: acer3 (122888375); acid ceramidase: asah1b; neutral ceramidase: asah2.
* Sphinganine => Sphinganine 1-phosphate. ATP + Sphinganine <=> ADP + Sphinganine 1-phosphate (R02976, EC 2.7.1.91). Catalysed by sphingosine kinase: 122873582, sphk2.
* Sphinganine 1-phosphate => Ethanolamine phosphate. Sphinganine 1-phosphate <=> Ethanolamine phosphate + Hexadecanal (R02464, EC 4.1.2.27). Catalysed by sphinganine-1-phosphate aldolase: sgpl1.
* Sphinganine 1-phosphate => Sphinganine. Sphinganine 1-phosphate + H2O <=> Sphinganine + Orthophosphate (R06520, EC 3.1.3.4). Catalysed by phospholipid phosphatase: plpp2a (122862106), plpp1a (122865560), ppap2d (122868654), 122873751, 122876914, plpp3 (122877157), plpp2b (122877338), 122887576; sphingosine-1-phosphate phosphatase 1: sgpp1b (122861493), 122862800; sphingosine-1-phosphate phosphotase 2: sgpp2 (122878856).
* Phytoceramide => Phytosphingosine. Phytoceramide + H2O <=> Fatty acid + Phytosphingosine (R06528, EC 3.5.1.23). Catalysed by acid ceramidase: asah1b; neutral ceramidase: asah2.
* N-Acylsphingosine => Ceramide 1-phosphate. ATP + N-Acylsphingosine <=> ADP + Ceramide 1-phosphate (R01495, EC 2.7.1.138). Catalysed by ceramide kinase: cerk (122870922), 122874805, zgc:158263 (122883244).
* Ceramide 1-phosphate => N-Acylsphingosine. Ceramide 1-phosphate + H2O <=> N-Acylsphingosine + Orthophosphate (R06522, EC 3.1.3.4). Catalysed by phospholipid phosphatase: plpp2a, plpp1a, ppap2d, 122873751, 122876914, plpp3, plpp2b, 122887576; sphingosine-1-phosphate phosphatase 1: sgpp1b, 122862800; sphingosine-1-phosphate phosphotase 2: sgpp2.
* Galactosylceramide => N-Acylsphingosine. Galactosylceramide + H2O <=> D-Galactose + N-Acylsphingosine (R03617, EC 3.2.1.46). Catalysed by galactosylceramidase: galcb (122862361).
* Sphingomyelin => N-Acylsphingosine. Sphingomyelin + H2O <=> N-Acylsphingosine + Choline phosphate (R02541, EC 3.1.4.12). Catalysed by sphingomyelin phosphodiesterase: smpd1 (122888525); sphingomyelin phosphodiesterase 2: smpd2b (122864678); sphingomyelin phosphodiesterase 3: smpd3 (122875089), smpd5 (122881354); sphingomyelin phosphodiesterase 4: smpd4 (122869978); ectonucleotide pyrophosphatase/phosphodiesterase family member 7: 122869087, zgc:153896 (122881097).
* N-Acylsphingosine <=> Sphingomyelin. N-Acylsphingosine + Phosphatidylcholine <=> Sphingomyelin + 1,2-Diacyl-sn-glycerol (R08969, EC 2.7.8.27). Catalysed by sphingomyelin synthase / ceramide phosphoethanolamine synthase / phosphatidylethanolamine phospholipase C: 122870189, sgms2a (122873453), sgms1a (122884083).
* N-Acylsphingosine => Ceramide phosphoethanolamine. Phosphatidylethanolamine + N-Acylsphingosine <=> Ceramide phosphoethanolamine + 1,2-Diacyl-sn-glycerol (R13541, EC 2.7.8.48). Catalysed by sphingomyelin synthase / ceramide phosphoethanolamine synthase / phosphatidylethanolamine phospholipase C: 122870189, sgms2a, sgms1a; ceramide phosphoethanolamine synthase / phosphatidylethanolamine phospholipase C: 122867707.
* Digalactosylceramide => Galactosylceramide. Digalactosylceramide + H2O <=> Galactosylceramide + D-Galactose (R04019, EC 3.2.1.22). Catalysed by alpha-galactosidase: gla (122880467).
* Sulfatide => Galactosylceramide. Sulfatide + H2O <=> Galactosylceramide + Sulfate (R04856, EC 3.1.6.8). Catalysed by arylsulfatase A: arsa (122874688).
* Digalactosylceramide => Digalactosylceramide sulfate. 3'-Phosphoadenylyl sulfate + Digalactosylceramide <=> Adenosine 3',5'-bisphosphate + Digalactosylceramide sulfate (R05105, EC 2.8.2.11). Catalysed by galactosylceramide sulfotransferase: gal3st1b, 122869438, 122873736, gal3st1a.
* Sphingosine => N-Acylsphingosine. Acyl-CoA + Sphingosine <=> CoA + N-Acylsphingosine (R01496, EC 2.3.1.291, 2.3.1.297, 2.3.1.298, 2.3.1.299). Catalysed by sphingoid base N-stearoyltransferase: cers1; sphingoid base N-palmitoyltransferase: 122883333, cers5, cers6; very-long-chain ceramide synthase / ultra-long-chain ceramide synthase: cers3a, cers3b.
* Sphingosine => Psychosine. UDP-alpha-D-galactose + Sphingosine <=> UDP + Psychosine (R01928, EC 2.4.1.47). Catalysed by ceramide galactosyltransferase: ugt8.
* Psychosine => Sphingosine. Psychosine + H2O <=> D-Galactose + Sphingosine (R13179, EC 3.2.1.46). Catalysed by galactosylceramidase: galcb.
* Glucosylceramide => N-Acylsphingosine. Glucosylceramide + H2O <=> D-Glucose + N-Acylsphingosine (R01498, EC 3.2.1.45). Catalysed by glucosylceramidase: gba1 (122881280); non-lysosomal glucosylceramidase: gba2 (122870048).
* Lactosylceramide => Glucosylceramide. Lactosylceramide + H2O <=> Glucosylceramide + D-Galactose (R03355, EC 3.2.1.23). Catalysed by beta-galactosidase: glb1 (122872967).
* Lactosylceramide => Lactosylceramide sulfate. 3'-Phosphoadenylyl sulfate + Lactosylceramide <=> Adenosine 3',5'-bisphosphate + Lactosylceramide sulfate (R12960, EC 2.8.2.11). Catalysed by galactosylceramide sulfotransferase: gal3st1b, 122869438, 122873736, gal3st1a.
* Lactosylceramide sulfate => Lactosylceramide. Lactosylceramide sulfate + H2O <=> Lactosylceramide + Sulfate (R12961, EC 3.1.6.8). Catalysed by arylsulfatase A: arsa.
* Lactosylceramide sulfate => Gangliotriaosylceramide-II3 sulfate. UDP-N-acetyl-D-galactosamine + Lactosylceramide sulfate <=> UDP + Gangliotriaosylceramide-II3 sulfate (R12962, EC 2.4.1.92). Catalysed by (N-Acetylneuraminyl)-galactosylglucosylceramide N-acetylgalactosaminyltransferase: b4galnt1b (122867054), b4galnt1a (122883091).
* Gangliotriaosylceramide-II3 sulfate => Lactosylceramide sulfate. Gangliotriaosylceramide-II3 sulfate + H2O <=> Lactosylceramide sulfate + N-Acetyl-D-galactosamine (R12963, EC 3.2.1.52). Catalysed by hexosaminidase: hexb (122866130), hexa (122875256).
* Sphingosine 1-phosphate => Sphingosine. Sphingosine 1-phosphate + H2O <=> Sphingosine + Orthophosphate (R06521, EC 3.1.3.4). Catalysed by phospholipid phosphatase: plpp2a, plpp1a, ppap2d, 122873751, 122876914, plpp3, plpp2b, 122887576; sphingosine-1-phosphate phosphatase 1: sgpp1b, 122862800; sphingosine-1-phosphate phosphotase 2: sgpp2.
* GM4 => Galactosylceramide. Galactosylceramide + N-Acetylneuraminate <=> GM4 + H2O (R04018, EC 3.2.1.18). Catalysed by sialidase-1: neu1 (122863854); sialidase-2/3/4: neu4 (122879664), neu3.1 (122888499).
* Globoside => alpha-D-Galactosyl-(1->4)-beta-D-galactosyl-(1->4)-beta-D-glucosyl-(1<->1)-ceramide. alpha-D-Galactosyl-(1->4)-beta-D-galactosyl-(1->4)-beta-D-glucosyl-(1<->1)-ceramide + N-Acetyl-D-galactosamine <=> Globoside + H2O (R04184, EC 3.2.1.52). Catalysed by hexosaminidase: hexb, hexa.
* alpha-D-Galactosyl-(1->4)-beta-D-galactosyl-(1->4)-beta-D-glucosyl-(1<->1)-ceramide => Lactosylceramide. alpha-D-Galactosyl-(1->4)-beta-D-galactosyl-(1->4)-beta-D-glucosyl-(1<->1)-ceramide + H2O <=> D-Galactose + Lactosylceramide (R03618, EC 3.2.1.22). Catalysed by alpha-galactosidase: gla.
* D-Galactosyl-N-acetyl-D-galactosaminyl-(N-acetylneuraminyl)-D-galactosyl-D-glucosylceramide => N-Acetyl-D-galactosaminyl-(N-acetylneuraminyl)-D-galactosyl-D-glucosylceramide. D-Galactosyl-N-acetyl-D-galactosaminyl-(N-acetylneuraminyl)-D-galactosyl-D-glucosylceramide + H2O <=> N-Acetyl-D-galactosaminyl-(N-acetylneuraminyl)-D-galactosyl-D-glucosylceramide + D-Galactose (R04633, EC 3.2.1.23). Catalysed by beta-galactosidase: glb1.
* N-Acetyl-D-galactosaminyl-(N-acetylneuraminyl)-D-galactosyl-D-glucosylceramide => GM3. N-Acetyl-D-galactosaminyl-(N-acetylneuraminyl)-D-galactosyl-D-glucosylceramide + H2O <=> GM3 + N-Acetyl-D-galactosamine (R04586, EC 3.2.1.52). Catalysed by hexosaminidase: hexb, hexa.
* GM3 => Lactosylceramide. Lactosylceramide + N-Acetylneuraminate <=> GM3 + H2O (R03491, EC 3.2.1.18). Catalysed by sialidase-1: neu1; sialidase-2/3/4: neu4, neu3.1.
* GA1 => GA2. GA1 + H2O <=> GA2 + D-Galactose (R05112, EC 3.2.1.23). Catalysed by beta-galactosidase: glb1.
* GA2 => Lactosylceramide. GA2 + H2O <=> Lactosylceramide + N-Acetyl-D-galactosamine (R03492, EC 3.2.1.52). Catalysed by hexosaminidase: hexb, hexa.
* D-Glucosylsphingosine => Sphingosine. D-Glucosylsphingosine + H2O <=> D-Glucose + Sphingosine (R13178, EC 3.2.1.45). Catalysed by glucosylceramidase: gba1; non-lysosomal glucosylceramidase: gba2.

[Other genes on the map]
* sftpba (122866041): prosaposin [K12382]
* sftpbb (122876723): surfactant protein Bb [K12382]
* psap (122884028): prosaposin isoform X1 [K12382]
* gm2a (122880307): ganglioside GM2 activator [K12383]

[Modules complete in this genome]
* Lactosylceramide biosynthesis (M00066)
* Sphingosine biosynthesis (M00099)
* Sphingosine degradation (M00100)
* Sulfoglycolipids biosynthesis, ceramide/1-alkyl-2-acylglycerol => sulfatide/seminolipid (M00067)
* Ceramide biosynthesis (M00094)
